DUMP biosynthesis in Bauldia litoralis

Class: Pyrimidine metabolism. Proteins placed by automatic annotation (unreviewed entries).

Sub-pathway: dUMP from dCTP (dUTP route)
Step 2 of 2: dUTP diphosphatase (EC 3.6.1.23). Genes: dut (SAMN02982931_04040, A0A1G6E1A7)
  dUTP + H2O = dUMP + diphosphate + H(+) [RHEA:10248]
